MapMan bin: Phytohormone action > ethylene > perception and signal transduction > receptor regulatory factor (RTE/RTH)
Species: Calamus simplicifolius
Database: MapMan bin assignment (PLAZA 5.0)
Identifier: 11.5.2.2
Parent bin: Phytohormone action > ethylene > perception and signal transduction

Genes assigned to this bin (3):
- CALSI_Maker00004978
- CALSI_Maker00025378
- CALSI_Maker00037399
